A KEGG organism pathway
Organism: Xiamenia xianingshaonis (Prokaryotes > Bacteria > Actinomycetota > Xiamenia)
Genes are placed on KEGG's reference pathway by orthology. The organism may not use every step.

Genes:
  nth (J7S26_02765): endonuclease III [K10773; EC 3.2.2.-, 4.2.99.18]
  J7S26_02725: adenine glycosylase [K03575; EC 3.2.2.31]
  J7S26_00505: DNA-3-methyladenine glycosylase 2 family protein [K01247; EC 3.2.2.21]
  J7S26_06785: uracil-DNA glycosylase [K21929; EC 3.2.2.27]
  J7S26_00140: exodeoxyribonuclease III [K01142; EC 3.1.11.2]
  J7S26_02515: deoxyribonuclease IV [K01151; EC 3.1.21.2]
  polA (J7S26_05290): DNA polymerase I [K02335; EC 2.7.7.7]
  ligA (J7S26_01865): NAD-dependent DNA ligase LigA [K01972; EC 6.5.1.2]

The pathway described above: Base excision repair - Xiamenia xianingshaonis
KEGG pathway ebz03410
Class: Genetic Information Processing > Replication and repair
